Pathway: Chlorocyclohexane and chlorobenzene degradation - Homoserinibacter sp. YIM 151385
KEGG pathway hom00361
Organism: Homoserinibacter sp. YIM 151385 (Prokaryotes > Bacteria > Actinomycetota > Homoserinibacter)
Genes are placed on KEGG's reference pathway by orthology. The organism may not use every step.
Only part of this genome's gene assignments is listed here.
Class: Metabolism > Xenobiotics biodegradation and metabolism

Reactions
* 4-Chlorocatechol => 5-Chloro-2-hydroxymuconic semialdehyde. 4-Chlorocatechol + Oxygen <=> 5-Chloro-2-hydroxymuconic semialdehyde (R05406, EC 1.13.11.2). Catalysed by catechol 2,3-dioxygenase: OF852_10695.
